formaldehyde oxidation VII (THF pathway)

Organism: Arabidopsis lyrata
Source: AlyrataCyc enzyme list, placed on PMN pathways by enzyme name (computationally predicted pathway/genome database)

Identifier: PWY-7909
Pathway class: Formaldehyde Oxidation
Linked pathways: formate -> formate assimilation into 5,10-methylenetetrahydrofolate -> formate oxidation to CO2
Evidence in the reference record: computational

Reaction steps:
1. formaldehyde + a tetrahydrofolate => a 5,10-methylenetetrahydrofolate + H2O (EC 2.1.2; RXN-2881; spontaneous)
2. a 5,10-methylenetetrahydrofolate + NADP+ <=> a 5,10-methenyltetrahydrofolate + NADPH (EC 1.5.1.5; METHYLENETHFDEHYDROG-NADP-RXN)
   enzyme: methylenetetrahydrofolate dehydrogenase, encoded by AL6G52832, AL3G23950, AL6G52820, AL4G35940, AL6G52834
3. a 5,10-methenyltetrahydrofolate + H2O <=> an N10-formyltetrahydrofolate + H+ (EC 3.5.4.9; METHENYLTHFCYCLOHYDRO-RXN)
   enzyme: methenyltetrahydrofolate cyclohydrolase, encoded by AL6G52832, AL3G23950, AL6G52820, AL4G35940, AL6G52834
4. an N10-formyltetrahydrofolate + H2O => a tetrahydrofolate + formate + H+ (EC 3.5.1.10; FORMYLTHFDEFORMYL-RXN)
   enzyme: formyltetrahydrofolate deformylase, encoded by AL7G37350, AL8G10600

Genes (7): AL6G52832, AL3G23950, AL6G52820, AL4G35940, AL6G52834, AL7G37350, AL8G10600
